Organism: Pan troglodytes
Source: TargetScanHuman 8.0
Method: default predictions from seed matches in 3' UTRs; a lower score predicts stronger repression; sites lie in this species' sequence aligned to the human 3' UTR, and genes are matched by the human symbol

Cumulative weighted context++ score -0.4 or lower (143):
KDELR3, APPL2, NEUROD4, AC106873.4, DFFB, UNC79, RGS7BP, PIAS2, TMSB15B, CEP128, CHORDC1, DMRT3, SS18, C11orf87, PRADC1, SLC6A8, PALM2AKAP2, NEUROD1, AL138847.1, RNF4, MPP1, MRGBP, SWT1, LBX1, TMX1,
JADE1, SH3TC1, STK3, INPP5A, HMGN3, C21orf91, DCDC2, PTPN5, HNRNPDL, MED27, YBX1, NETO1, SPATA16, MTF1, EHBP1L1, RORA, PPARGC1A, RNASE6, HIC1, ZC3H3, SERPINA3, SIK1, LURAP1L, PRR16, SLC46A3,
NXT2, RAP2C, TCF4, CDC37L1, ST3GAL3, ESRRG, NT5DC2, KCNAB3, EPHA7, TBC1D19, RAPGEF5, SGCG, PDLIM3, RCOR2, AP3S1, FAM221B, GJC1, TAF7L, MBTPS2, METTL9, WBP1L, YBX3, VKORC1, HLA-DQA1, NCOA2,
FAM3C, CEACAM19, TCTN3, IFT20, UBE2G1, NABP1, KLF15, MAPK10, DR1, ATPAF1, VASH2, KLHL10, LMBR1L, TMEM218, BEND6, OSGEP, VARS1, GPX7, HAPLN2, LRRC10B, PROX1, TDRD7, ZNHIT6, LEPROT, CNEP1R1,
E2F6, STAC, C17orf103, JDP2, PTN, RAVER2, ASPH, RPS13, BLOC1S5, ZFP36L2, CLDN22, FMNL2, CA7, C3orf58, AJUBA, PDCD6, KLF12, DMRT2, SLC35A4, ABHD6, CCNI, IFT56, PPP4R2, MAN2A1, GPR137B,
CCNG2, ESRRA, ZNF710, FAM117B, EIF1, MARCHF7, RWDD4, MITF, SERP1, DRC12, GCA, ALDH8A1, CTSF, NREP, CXCL12, CYYR1, PRDM1, KCNMB2

Score from -0.4 to -0.2 (412):
ZNF385D, GALNT1, NAA50, FAM168A, NR1H4, GRIP1, EDIL3, HLA-DQA2, PTGES2, LONRF3, OXR1, RP11-192H23.4, DGKG, SRSF6, AGPAT3, PLEKHA7, PXN, LUZP2, OTUD4, AKT2, HYCC2, PRKAR2B, SLC12A2, ARK2C, FSTL1,
TNC, TPCN1, KIAA1671, SDR39U1, PRICKLE1, PDCL, JCAD, B3GALT2, VMA21, ZNF516, NOVA1, CXXC4, TENT4A, MBOAT2, VPS37A, SPTY2D1, CEND1, UBE2H, PAIP1, ABHD5, VAX1, XPO4, SYNDIG1, MXD1, DUS2,
MARCHF8, SLC17A6, SLC36A4, HOXC4, AC068987.1, IRS2, TMED5, IDH1, IMPA2, SAR1B, PCMTD1, BLZF1, CD2AP, GXYLT1, PPP1CB, TMEM229B, PDHB, MEGF11, CTTNBP2, PWWP2A, UGP2, SLC67A1, DIRAS1, SPTLC1, GLIS2,
UBLCP1, VWA5B2, FUT9, NFIB, HK3, MSI1, TMF1, AACS, CYB5R4, ENHO, NEFH, PABPC4L, ING2, GRAMD2B, RPL37, TBC1D12, GUCY1A2, RCAN2, CNN2, PRKAB1, H3-5P, INSYN2B, RASIP1, FITM2, THNSL1,
DSP, MOB4, SLC6A1, FBXW7, USF2, PAQR3, SIRT6, DVL2, FBXL7, C9orf169, ARK2N, YTHDC1, NCK1, H3-3B, DCHS2, NRXN3, FAM76B, TGFA, CALN1, HYPK, FAM20C, CUL4A, MIER3, TNFAIP1, DEXI,
CD83, KLHL17, CCZ1, BACH1, TMEM87B, UBE2G2, FHL3, PIK3R3, PDE1B, ANKRD12, TTC6, ADCY2, TCF12, SLAMF9, ADAM23, LRATD1, ADO, SCRT1, SH3BP5, LAPTM4B, STK38, MAF, DCUN1D1, TFAP2A, ARHGEF18,
TPBGL, GRM7, KRT1, NECAB3, CTDSP2, ZBTB21, ITPRID2, FURIN, E2F7, SGK494, GPAM, PPP1R14B, USP36, CHST10, GULP1, PPP1R7, RANBP1, SUGP2, GPR158, C2orf57, DCP1A, DIRAS2, EZH2, NCOA3, SIPA1L2,
C7orf31, RP11-181C3.1, ARHGAP5, ZC3H6, HCRT, CHST9, SYN3, CACFD1, CADPS, ALDH1A2, TSNAX, SPRY3, MBNL2, CEP63, ZFPM2, SNX25, KCTD8, GPR88, RPGRIP1L, RNF138, ZBTB7A, CXADR, ZCCHC2, SSR1, KCNC3,
SPHK2, EN2, PRRT4, FNBP1L, ACSL6, DNAJB5, WNT7A, TBX3, MTDH, RNF38, EGR2, PTBP1, DUSP1, BNIP2, MSANTD2, MIA3, EIF2S3, SLC5A7, HLF, PTPN4, NRXN1, GNAT1, FNIP1, THBS4, FKBP1C,
ARHGAP44, CCZ1B, SLC30A4, RBM41, RPL28, OSER1, RRM2B, LZTS3, CAPN2, CLDN11, ETFB, PHTF2, RASSF8, B4GALT5, BAZ1A, ZNF280C, AHR, HOXA2, CTNNA3, NRG1, PPP1R37, HSPE1-MOB4, SNRK, QKI, ZBTB34,
SGPL1, AIDA, HLTF, CTTNBP2NL, KDM4A, HMGCLL1, DUSP5, DUSP4, LOC462578, ACVR1, CTBP1, ARID4B, STK40, NRG3, PLA2G15, PTGFRN, MYO1C, RCN3, MBD6, TLCD4, ZFYVE16, ERBIN, BEND3, RRAGD, PEX3,
TAF12, EBAG9, SLC6A15, TSLIG3A, SHISA9, NAB2, SLMAP, PTPN2, KHDC4, MPC1, ARB2A, BRD1, ICMT, ZNF804A, ANO8, CD69, L3MBTL4, ATP1B1, SCN8A, NPC1, RAB9A, NIPBL, PDE7A, ZNF148, ELOVL2,
FXYD6, TMEM33, ERG, ELOVL1, NSF, BAG4, TMEM132B, FKBP1A, CSTF2T, KCTD12, BRI3BP, WNT2B, UBXN4, KLF11, MYBPC3, MARK3, SAMD8, GPRC5A, CABLES2, HTR2C, NHERF2, MEGF9, ZMAT4, GPCPD1, NECAP1,
STC2, UGCG, COPS2, KLF4, CCNY, UBE2W, DHX40, RNF39, CHST1, MYO1D, AHCYL1, KANK4, C6orf47, NCKAP5, CDC42EP2, AGO4, NKAIN1, CPNE8, BNIP3L, TWIST1, CDC42, INSL5, KDM5B, ARHGAP42, DAAM1,
LEMD3, GREM2, EIF4G2, TM4SF1, TUT1, CHRM2, MLC1, FGF9, SRPRA, ASXL2, NKPD1, CSNK1A1, DENND1A, NAA20, PDZD2, HOXD10, PLCB1, LINGO2, MED1, GRIN2A, EFR3A, DUSP8, ANKRD13A, SBSPON, EPHA5,
TFAP2C, KCND1, ACTN2, DUSP10, PLEKHA5, ST13, FGB, SYT1, ANO4, EFEMP2, MAPKAPK2, FKBP4, RPL15, KIT, RSBN1, KCND2, RBM24, WIF1, GORASP2, ST18, ADAMTS5, PRKAA1, GABRA1, PPTC7, ZNF449,
PHF3, RREB1, CHM, ETV5, SZRD1, DTX2, KISS1, ZBTB37, NFATC2, ANXA7, NUCKS1, KDM1A

Score weaker than -0.2, or not scored (734):
ABCC9, ABCG4, ABHD13, ABHD17A, ABHD2, ABTB1, ACAP2, ACVR1C, ADCY9, ADGRB3, ADRB1, AFM, AGGF1, AGO1, AGO3, AHCYL2, AHNAK2, AIFM2, AKAP10, ALG14, ALPK3, ALX4, AMD1, AMER2, AMMECR1,
ANGPTL2, ANGPTL3, ANKRD28, ANKRD33B, ANKRD44, ANKRD52, AP1G1, APLN, AQP2, AQPEP, ARF6, ARHGAP31, ARMC1, ARSK, ASH1L, ATG14, ATG7, ATOH8, ATP10A, ATP11A, ATP11B, ATP2A2, ATP2B2, ATXN1, ATXN1L,
ATXN7, AZIN1, B3GALNT2, BACH2, BAIAP2L1, BAZ2A, BBX, BCL11B, BCL2L11, BCL2L13, BCOR, BDP1, BHLHE22, BICRAL, BMP2K, BMP7, BRWD3, BTAF1, BTBD1, C11orf30, C11orf57, C16orf52, C1GALT1, C2CD2, C2CD4C,
C2orf68, C7orf55-LUC7L2, C8A, CACNA1C, CACNA1D, CACNA1G, CACNA1I, CACNB2, CADM2, CADPS2, CALCOCO1, CALM3, CAMK2A, CAMK2N1, CAMK4, CAMKK2, CASTOR2, CBARP, CBFA2T2, CCAR1, CCDC167, CCDC85C, CCNJ, CCT6A, CDC42BPA,
CDCA7L, CDH11, CDH12, CDH20, CDH6, CDK19, CDK6, CDK8, CELF2, CEP85L, CERK, CFL2, CHD1, CHD7, CHD9, CHGA, CHIC1, CHIC2, CHRM3, CISD1, CLASP2, CLEC16A, CLGN, CLPB, CNIH4,
CNOT6L, CNST, CNTN3, COL19A1, COL24A1, COL5A1, CPD, CPEB3, CPSF6, CREB5, CREG2, CRKL, CSDC2, CSE1L, CSMD1, CSMD3, CSNK1G3, CSNK2A1, CTDSPL, CUL3, DAB2IP, DAG1, DBN1, DCAF8, DCBLD2,
DCLK2, DCP2, DCUN1D3, DDI2, DDX3X, DENND11, DENND4B, DENND5B, DESI1, DESI2, DIP2C, DMXL1, DNAJB1, DNAJB12, DNAL1, DNLZ, DNMT3A, DOK6, DPP8, DSCAML1, DSTYK, DUSP16, DYRK1A, EFCAB14, EFHC2,
EFNA2, EFNA3, EFNB2, EGFR, EHD1, EIF3J, EIF4E3, ELFN2, ELMOD2, ELOVL6, EMCN, EML3, EML6, ENTPD7, EPC2, EPHA4, EPHA8, EPS8, ERBB4, ERP29, EVX2, EXO1, FAHD2A, FAM135B, FAM167A,
FAM184B, FAM210B, FAM222B, FAM47E, FAM78A, FAM81A, FANCM, FAT3, FBN2, FBXL17, FBXL4, FBXO32, FBXO33, FBXO41, FGD4, FGF11, FGL2, FHIP2B, FLI1, FNDC5, FNIP2, FOXK1, FOXN3, FOXP1, FOXP4,
FRMD6, FRS2, FRY, FSTL4, FZD8, GABBR2, GAD2, GAN, GAREM1, GARIN6, GBP2, GDAP2, GDF6, GFPT1, GIGYF1, GINS2, GIPC1, GK5, GLCE, GLRA3, GNA13, GOLGA3, GPAT3, GPATCH8, GPD2,
GPR137C, GPR180, GPR22, GPR26, GPRIN3, GRAMD4, GREB1, GRIA1, GRID2, GRIK3, GRK6, GRM2, GRM5, GSK3B, GSPT1, GTF2A1, GTPBP10, HACL2, HCFC2, HDX, HECW2, HEG1, HERC3, HERPUD2, HEY2,
HIP1R, HIPK2, HIVEP3, HMBOX1, HNRNPA3, HNRNPU, HOMER1, HOXA3, HOXC8, HOXD11, HOXD12, HTT, IBTK, ICK, IDE, IGFBP5, IGLON5, IKZF1, IKZF4, IL1RAPL1, INAFM1, INSR, INTS2, ISM2, ITGA5,
ITGA8, ITGA9, JADE2, JAG1, JAKMIP2, JMY, JPH2, KAT2B, KAT5, KCNA1, KCNA2, KCNB1, KCNC1, KCNC2, KCNH1, KCNJ3, KDM2A, KDM7A, KIAA1958, KIF3B, KLF2, KLF7, KLHL15, KLHL28, KLHL3,
KMT2A, KPNB1, LATS2, LBH, LCOR, LCP2, LDLRAD4, LEMD2, LGI3, LHFPL2, LIFR, LIMCH1, LIN54, LMO7, LMTK2, LPPR4, LRCH1, LRP12, LRP6, LRRC20, LRRC4, LRRN3, LUC7L2, LUZP1, MAML1,
MAP2K4, MAP3K1, MAP4K2, MAPK1IP1L, MAPK8, MARCHF9, MARK1, MAX, MBD2, MBD5, MBOAT1, MCTS1, MECP2, MED14, MEF2A, MEIS1, METTL22, MGAT5B, MGLL, MGRN1, MID2, MINAR1, MKRN2, MLTK, MLXIP,
MSI2, MSRB3, MTMR4, MTSS1, MTUS1, MYO1B, MYO1F, MYT1L, NAA15, NAA25, NACC2, NAGPA, NAT10, NBEA, NBEAL2, NCLN, NCOA1, NDST1, NECTIN1, NEGR1, NEUROD2, NF1, NFASC, NFIA, NFYB,
NIPA1, NIPAL1, NLGN4X, NOTCH1, NOVA2, NPAS3, NR3C1, NR3C2, NRG2, NRP1, NSG1, NSUN4, NTAQ1, NTPCR, NUDCD3, NUTF2, OGFRL1, OPCML, OSBP2, OSBPL3, OSBPL8, OSTM1, OTUD7A, OTUD7B, OXSR1,
PAFAH1B2, PAK3, PALS2, PANX2, PAPLN, PARP8, PAX5, PAXBP1, PBX3, PCGF5, PDCD6IP, PDCL3, PDE10A, PDE3A, PDE4A, PDE4D, PDGFRA, PDS5A, PGP, PHACTR4, PHF20, PHIP, PHLDB2, PHLPP2, PIK3CA,
PIP4K2C, PIP4P2, PIP5KL1, PITPNA, PITPNM2, PKDCC, PKN2, PLD5, PLEKHB2, PLEKHG3, PLEKHO2, PLK2, PLXDC2, PLXNA2, PLXNA3, PLXNB2, PMEPA1, POLR2C, POU6F2, PPARGC1B, PPIC, PPM1E, PPP1R16B, PPP1R9A, PPP2R5C,
PPP5C, PPP6C, PPP6R2, PPP6R3, PRDM16, PRKAB2, PRKD3, PRPF38B, PSMD12, PTCHD4, PTGR3, PTP4A3, PTPRD, PTRH2, PURA, PURB, PYGO1, QSER1, QTMAN, RAB11A, RAB11B, RAB35, RAB8A, RAC1, RAD54L2,
RALBP1, RANBP2, RANBP9, RAPH1, RASAL2, RASGRF1, RBM12, RBM27, RBMS3, RBPJ, RCC1, RELL2, REPS2, RETREG3, REXO1, RFTN1, RFX6, RFX7, RHOBTB1, RIC1, RIC8B, RICTOR, RIMKLA, RIMKLB, RIMS3,
RIMS4, RMND5A, RNF10, RNF141, RNF150, RNF152, RNF157, RNF180, RORB, RPAP2, RWDD1, RYR2, RYR3, SATB2, SBNO1, SCN1A, SCN1B, SCN2A, SELENOT, SEMA4D, SEPHS1, SEPTIN3, SERBP1, SERPINI1, SESTD1,
SETD1B, SETD7, SEZ6L2, SFMBT2, SFPQ, SFXN1, SFXN5, SGCD, SGO1, SGTB, SH3PXD2B, SHANK2, SHC3, SHISAL1, SHROOM2, SIK2, SIPA1L3, SKI, SKIL, SLAIN1, SLC12A5, SLC12A6, SLC16A10, SLC22A23, SLC24A2,
SLC24A3, SLC25A51, SLC30A5, SLC35A1, SLC35E2, SLC39A13, SLC43A2, SLC44A1, SLC45A3, SLC4A7, SLC6A17, SLC6A6, SLC8A1, SLC9A7, SLX4, SMARCA5, SMC6, SMEK1, SMURF1, SMURF2, SNAP91, SNN, SNX27, SOCS6, SORL1,
SOX11, SP1, SP4, SP9, SPATA13, SPATS2, SPOCK2, SPTBN4, SPTLC2, SRPK2, SSBP2, SSX2IP, ST6GAL2, STAC2, STC1, STK11, STK35, STK38L, STRBP, STRIP2, STRN, STT3B, STX17, STX1B, STXBP5L,
STYX, SUB1, SULF1, SV2A, SYNCRIP, SYNJ1, SYT7, SYT9, TADA2B, TAFA5, TARDBP, TBC1D1, TBL1XR1, TBR1, TBX15, TBX18, TCF3, TEAD1, TECPR2, TEF, TESK2, TET3, TEX2, THRB, TJP1,
TMC7, TMEM125, TMEM170B, TMEM252, TMEM50B, TMTC4, TNIK, TNRC6B, TOP1, TOR1B, TOX3, TRAF3, TRAM2, TRIM23, TRIM24, TRIM3, TRIM33, TRIM67, TRIP12, TRMT2B, TRMT9B, TRPC3, TRPC4, TRPM3, TRPS1,
TSC22D2, TSN, TSPAN33, TSSK6, TTC28, TTC9, TULP4, UBE2F, UBE2K, UBE2Z, UBE3C, UBN2, UBTD2, ULK2, UPF2, USP28, USP30, USP38, USP45, USP46, VGLL2, VPS13A, VPS39, WWC1, WWC2,
WWP2, XKR4, XKR7, XRN1, XRRA1, YIPF6, YTHDF3, ZBTB18, ZBTB20, ZBTB38, ZBTB4, ZBTB47, ZBTB7B, ZC3H11A, ZC3H12C, ZDHHC1, ZDHHC21, ZDHHC3, ZDHHC5, ZEB2, ZMYM2, ZMYND11, ZNF217, ZNF326, ZNF385A,
ZNF385B, ZNF451, ZNF496, ZNF654, ZNF76, ZNF770, ZNF804B, ZSWIM4, ZZEF1

microRNA family: miR-137 (seed UAUUGCU)
Members: ptr-miR-137 UUAUUGCUUAAGAAUACGCGUAG
